One subsystem of EMBL GEMs Lentzea kentuckyensis NRRL B 24416, a genome-scale metabolic model of Lentzea kentuckyensis NRRL B 24416: 3 reactions and 2 genes.
The model file names no subsystems; reactions are grouped by the subsystem or pathway that their identifiers have in BiGG, VMH, KEGG or MetaCyc, so a group may be only a fragment of its pathway.

reaction | equation | compartment | EC | gene rule | PMID
Allantoin transport in via proton symport | Allantoin [extracellular space] + H+ [extracellular space] ⇌ Allantoin [cytosol] + H+ [cytosol] | several | - | WP_086667794.1 | -
Deoxyguanosine kinase | ATP + Deoxyguanosine → ADP + DGMP + H+ | cytosol | 2.7.1.113, 2.7.1.145, 2.7.1.74 | - | -
Nucleoside diphosphate kinase  ATPIDP | ATP + IDP → ADP + ITP | cytosol | 2.7.4.6 | WP_045316836.1 | -

Subsystem: Purine metabolism